Organism: Sporisorium graminicola. Proteins placed by automatic annotation (unreviewed entries).

Member: nitrite reductase [NAD(P)H] (EC 1.7.1.4); nitrite reductase (NADH) (EC 1.7.1.15). Genes: EX895_001278 (A0A4U7KZI5)
  NH4(+) + 3 NAD(+) + 2 H2O = nitrite + 3 NADH + 5 H(+) [RHEA:24628]
  NH4(+) + 3 NADP(+) + 2 H2O = nitrite + 3 NADPH + 5 H(+) [RHEA:24632]

Pathway: nitrate reduction (assimilation) (nitrogen metabolism) in Sporisorium graminicola.
